# RNA degradation - Butyricicoccus porcorum
KEGG pathway bpoc03018
Organism: Butyricicoccus porcorum (Prokaryotes > Bacteria > Clostridia > Butyricicoccus)
Genes are placed on KEGG's reference pathway by orthology. The organism may not use every step.
Class: Genetic Information Processing > Folding, sorting and degradation

The correct processing, quality control and turnover of cellular RNA molecules are critical to many aspects in the expression of genetic information. In eukaryotes, two major pathways of mRNA decay exist and both pathways are initiated by poly(A) shortening of the mRNA. In the 5' to 3' pathway, this is followed by decapping which then permits the 5' to 3' exonucleolytic degradation of transcripts. In the 3' to 5' pathway, the exosome, a large multisubunit complex, plays a key role. The exosome exists in archaeal cells, too. In bacteria, endoribonuclease E, a key enzyme involved in RNA decay and processing, organizes a protein complex called degradosome. RNase E or R interacts with the phosphate-dependent exoribonuclease polynucleotide phosphorylase, DEAD-box helicases, and additional factors in the RNA-degrading complex.

## Genes
- dnaK (ACLM7Z_03820): (GenBank) molecular chaperone DnaK [K04043]
- groL (ACLM7Z_10065): (GenBank) chaperonin GroEL [K04077; EC 5.6.1.7]
